EMBL GEMs Bathymodiolus azoricus thioautotrophic gill symbiont BazSymA: Aromatic Compound degradation
Organism: Bathymodiolus azoricus thioautotrophic gill symbiont BazSymA
4 reactions and 1 gene.
The model file names no subsystems; reactions are grouped by the subsystem or pathway that their identifiers have in BiGG, VMH, KEGG or MetaCyc, so a group may be only a fragment of its pathway.

1. Benzoylsuccinyl-CoA thiolase (BSCT)
   CoA + 4 H+ + O-Succinylbenzoyl-CoA ⇌ Succinyl-CoA + Benzoyl-CoA  (cytosol)

2. Succinyl:benzoate CoA transferase (SUCBZT1)
   4 H+ + Succinyl-CoA + Benzoate ⇌ Succinate + Benzoyl-CoA  (cytosol)

3. Benzaldehyde dehydrogenase (BZDH), EC 1.2.1.29
   H2O + NAD+ + Benzaldehyde → 2 H+ + NADH + Benzoate  (cytosol)
   Genes: WP_090718517.1

4. VNDH 2 (VNDH_2), EC 1.2.1.64
   H2O + NAD+ + 4-Hydroxybenzaldehyde → 4-Hydroxybenzoate + 2 H+ + NADH  (cytosol)
   Genes: WP_090718517.1